Molybdopterin biosynthesis in Neoundibacterium piscinae

Class: Cofactor biosynthesis. Proteins placed by automatic annotation (unreviewed entries).

Member: molybdopterin synthase (EC 2.8.1.12). Genes: moaE (EJG51_004440, A0A6M4A1J5)
  2 [molybdopterin-synthase sulfur-carrier protein]-C-terminal-Gly-aminoethanethioate + cyclic pyranopterin phosphate + H2O = molybdopterin + 2 [molybdopterin-synthase sulfur-carrier protein]-C-terminal Gly-Gly + 2 H(+) [RHEA:26333]
Member: molybdopterin adenylyltransferase (EC 2.7.7.75). Genes: mog (EJG51_004065, A0A6M4A9L3)
  molybdopterin + ATP + H(+) = adenylyl-molybdopterin + diphosphate [RHEA:31331]
Member: GTP 3',8-cyclase (EC 4.1.99.22). Genes: moaA (EJG51_002075, A0A6M4A474)
  GTP + AH2 + S-adenosyl-L-methionine = (8S)-3',8-cyclo-7,8-dihydroguanosine 5'-triphosphate + 5'-deoxyadenosine + L-methionine + A + H(+) [RHEA:49576]
